A KEGG organism pathway
Organism: Bradyrhizobium quebecense (Prokaryotes > Bacteria > Alphaproteobacteria > Bradyrhizobium)
The steps and any description are KEGG's general ones. This genome's genes are matched to them by orthology.

[Reaction sequence 1]
(1) Sedoheptulose 7-phosphate <=> D-glycero-beta-D-manno-Heptose 7-phosphate (R05645, EC 5.3.1.28). Catalysed by D-sedoheptulose 7-phosphate isomerase: J4P68_0034330.
(2) D-glycero-beta-D-manno-Heptose 7-phosphate => D-glycero-beta-D-manno-Heptose 1,7-bisphosphate. ATP + D-glycero-beta-D-manno-Heptose 7-phosphate <=> ADP + D-glycero-beta-D-manno-Heptose 1,7-bisphosphate (R05646, EC 2.7.1.167). Catalysed by D-beta-D-heptose 7-phosphate kinase / D-beta-D-heptose 1-phosphate adenosyltransferase: rfaE1 (J4P68_0006470).
(3) D-glycero-beta-D-manno-Heptose 1,7-bisphosphate => D-glycero-beta-D-manno-Heptose 1-phosphate. D-glycero-beta-D-manno-Heptose 1,7-bisphosphate + H2O <=> D-glycero-beta-D-manno-Heptose 1-phosphate + Orthophosphate (R05647, EC 3.1.3.82). Catalysed by D-glycero-D-manno-heptose 1,7-bisphosphate phosphatase: J4P68_0006695.
(4) D-glycero-beta-D-manno-Heptose 1-phosphate => ADP-D-glycero-beta-D-manno-heptose. ATP + D-glycero-beta-D-manno-Heptose 1-phosphate <=> Diphosphate + ADP-D-glycero-beta-D-manno-heptose (R05644, EC 2.7.7.70). Catalysed by D-beta-D-heptose 7-phosphate kinase / D-beta-D-heptose 1-phosphate adenosyltransferase: rfaE1.
(5) ADP-D-glycero-beta-D-manno-heptose <=> ADP-L-glycero-beta-D-manno-heptose (R05176, EC 5.1.3.20). Catalysed by ADP-L-glycero-D-manno-heptose 6-epimerase: rfaD (J4P68_0006475).

[Reaction sequence 2]
(1) UDP-N-acetyl-alpha-D-glucosamine => UDP-N-acetyl-2-amino-2-deoxy-D-glucuronate. UDP-N-acetyl-alpha-D-glucosamine + 2 NAD+ + H2O <=> UDP-N-acetyl-2-amino-2-deoxy-D-glucuronate + 2 NADH + 2 H+ (R00421, EC 1.1.1.136). Catalysed by UDP-N-acetyl-D-glucosamine dehydrogenase: J4P68_0006720.
(2) UDP-N-acetyl-2-amino-2-deoxy-D-glucuronate => UDP-2-acetamido-2-deoxy-alpha-D-ribo-hex-3-uluronate. UDP-N-acetyl-2-amino-2-deoxy-D-glucuronate + NAD+ <=> UDP-2-acetamido-2-deoxy-alpha-D-ribo-hex-3-uluronate + NADH + H+ (R10140, EC 1.1.1.335). Catalysed by UDP-N-acetyl-2-amino-2-deoxyglucuronate dehydrogenase: J4P68_0006830; UDP-N-acetyl-2-amino-2-deoxyglucuronate dehydrogenase: J4P68_0000015, J4P68_0006710.
(3) UDP-2-acetamido-2-deoxy-alpha-D-ribo-hex-3-uluronate => UDP-2-acetamido-3-amino-2,3-dideoxy-alpha-D-glucuronate. UDP-2-acetamido-2-deoxy-alpha-D-ribo-hex-3-uluronate + L-Glutamate <=> UDP-2-acetamido-3-amino-2,3-dideoxy-alpha-D-glucuronate + 2-Oxoglutarate (R10141, EC 2.6.1.98). Catalysed by UDP-2-acetamido-2-deoxy-ribo-hexuluronate aminotransferase: J4P68_0006425.
(4) UDP-2-acetamido-3-amino-2,3-dideoxy-alpha-D-glucuronate => UDP-2,3-diacetamido-2,3-dideoxy-alpha-D-glucuronate. Acetyl-CoA + UDP-2-acetamido-3-amino-2,3-dideoxy-alpha-D-glucuronate <=> CoA + UDP-2,3-diacetamido-2,3-dideoxy-alpha-D-glucuronate (R10100, EC 2.3.1.201). Catalysed by UDP-2-acetamido-3-amino-2,3-dideoxy-glucuronate N-acetyltransferase: J4P68_0006825.
(5) UDP-2,3-diacetamido-2,3-dideoxy-alpha-D-glucuronate <=> UDP-2,3-diacetamido-2,3-dideoxy-alpha-D-mannuronate (R09600, EC 5.1.3.23). Catalysed by UDP-GlcNAc3NAcA epimerase: wecB (J4P68_0006725).

[Reaction sequence 3]
(1) D-Glucose 1-phosphate => dTDP-glucose. dTTP + D-Glucose 1-phosphate <=> Diphosphate + dTDP-glucose (R02328, EC 2.7.7.24). Catalysed by glucose-1-phosphate thymidylyltransferase: rfbA (J4P68_0032925).
(2) dTDP-glucose => dTDP-4-oxo-6-deoxy-D-glucose. dTDP-glucose <=> dTDP-4-oxo-6-deoxy-D-glucose + H2O (R06513, EC 4.2.1.46). Catalysed by dTDP-glucose 4,6-dehydratase: rfbB (J4P68_0032920).
(3) dTDP-4-oxo-6-deoxy-D-glucose <=> dTDP-4-dehydro-beta-L-rhamnose (R06514, EC 5.1.3.13). Catalysed by dTDP-4-dehydrorhamnose 3,5-epimerase: rfbC (J4P68_0032930), rfbC (J4P68_0034310).
(4) dTDP-4-dehydro-beta-L-rhamnose => dTDP-L-rhamnose. dTDP-L-rhamnose + NADP+ <=> dTDP-4-dehydro-beta-L-rhamnose + NADPH + H+ (R02777, EC 1.1.1.133). Catalysed by dTDP-4-dehydrorhamnose reductase: rfbD (J4P68_0032935).

[Reaction sequence 4]
(1) GDP-mannose => GDP-4-dehydro-6-deoxy-D-mannose. GDP-mannose <=> GDP-4-dehydro-6-deoxy-D-mannose + H2O (R00888, EC 4.2.1.47). Catalysed by GDPmannose 4,6-dehydratase: gmd (J4P68_0006640), gmd (J4P68_0024340).
(2) GDP-4-dehydro-6-deoxy-D-mannose => GDP-L-fucose. GDP-L-fucose + NADP+ <=> GDP-4-dehydro-6-deoxy-D-mannose + NADPH + H+ (R05692, EC 1.1.1.271). Catalysed by GDP-L-fucose synthase: J4P68_0006635, J4P68_0024335.

[Reaction sequence 5 (genes listed for only part of it)]
(1) D-Ribulose 5-phosphate <=> D-Arabinose 5-phosphate. D-Arabinose 5-phosphate <=> D-Ribulose 5-phosphate (R01530, EC 5.3.1.13). Catalysed by arabinose-5-phosphate isomerase: J4P68_0012985.
(2) D-Arabinose 5-phosphate => 3-Deoxy-D-manno-octulosonate 8-phosphate. 3-Deoxy-D-manno-octulosonate 8-phosphate + Orthophosphate <=> Phosphoenolpyruvate + D-Arabinose 5-phosphate + H2O (R03254, EC 2.5.1.55). Catalysed by 2-dehydro-3-deoxyphosphooctonate aldolase (KDO 8-P synthase): kdsA (J4P68_0000620).
(3) 3-Deoxy-D-manno-octulosonate 8-phosphate => 3-Deoxy-D-manno-octulosonate. Reaction R03350. No gene is listed for this step.
(4) 3-Deoxy-D-manno-octulosonate => CMP-3-deoxy-D-manno-octulosonate. CTP + 3-Deoxy-D-manno-octulosonate <=> Diphosphate + CMP-3-deoxy-D-manno-octulosonate (R03351, EC 2.7.7.38). Catalysed by 3-deoxy-manno-octulosonate cytidylyltransferase (CMP-KDO synthetase): J4P68_0023215.

[Reaction sequence 6 (genes listed for only part of it)]
(1) Sedoheptulose 7-phosphate <=> D-glycero-alpha-D-manno-Heptose 7-phosphate (R09769, EC 5.3.1.28). Catalysed by D-sedoheptulose 7-phosphate isomerase: J4P68_0034330.
(2) D-glycero-alpha-D-manno-Heptose 7-phosphate => D-glycero-alpha-D-manno-Heptose 1,7-bisphosphate. D-glycero-alpha-D-manno-Heptose 7-phosphate + ATP <=> D-glycero-alpha-D-manno-Heptose 1,7-bisphosphate + ADP (R09770, EC 2.7.1.168). Catalysed by D-glycero-alpha-D-manno-heptose-7-phosphate kinase: J4P68_0034315.
(3) D-glycero-alpha-D-manno-Heptose 1,7-bisphosphate => D-glycero-alpha-D-manno-Heptose 1-phosphate. D-glycero-alpha-D-manno-Heptose 1,7-bisphosphate + H2O <=> D-glycero-alpha-D-manno-Heptose 1-phosphate + Orthophosphate (R09771, EC 3.1.3.83). Catalysed by D-glycero-D-manno-heptose 1,7-bisphosphate phosphatase: J4P68_0006695.
(4) D-glycero-alpha-D-manno-Heptose 1-phosphate => GDP-D-glycero-alpha-D-manno-heptose. Reaction R09772. No gene is listed for this step.

[Further reactions]
  UDP-glucose => UDP-glucuronate. UDP-glucose + H2O + 2 NAD+ <=> UDP-glucuronate + 2 NADH + 2 H+ (R00286, EC 1.1.1.22). Catalysed by UDPglucose 6-dehydrogenase: J4P68_0032940.
  D-Mannose 1-phosphate <=> GDP-mannose. GTP + D-Mannose 1-phosphate <=> Diphosphate + GDP-mannose (R00885, EC 2.7.7.13). Catalysed by mannose-1-phosphate guanylyltransferase / mannose-6-phosphate isomerase: J4P68_0006435.
  D-Glucose 1-phosphate <=> UDP-glucose. UTP + D-Glucose 1-phosphate <=> Diphosphate + UDP-glucose (R00289, EC 2.7.7.9). Catalysed by UTP--glucose-1-phosphate uridylyltransferase: galU (J4P68_0023710).
  N-Acetyl-alpha-D-glucosamine 1-phosphate => UDP-N-acetyl-alpha-D-glucosamine. UTP + N-Acetyl-alpha-D-glucosamine 1-phosphate <=> Diphosphate + UDP-N-acetyl-alpha-D-glucosamine (R00416, EC 2.7.7.23). Catalysed by bifunctional UDP-N-acetylglucosamine pyrophosphorylase / glucosamine-1-phosphate N-acetyltransferase: glmU (J4P68_0039125).

This pathway is O-Antigen nucleotide sugar biosynthesis - Bradyrhizobium quebecense.
KEGG pathway bqb00541
Class: Metabolism > Glycan biosynthesis and metabolism

[Modules complete in this genome]
  ADP-LDmanHep biosynthesis, sedoheptulose-7P => ADP-LDmanHep (M00064)
  dTDP-L-Rha biosynthesis, Glc-1P => dTDP-L-Rha (M00793)
  GDP-L-Fuc biosynthesis, GDP-Man => GDP-L-Fuc (M01016)
  UDP-ManNAc3NAcA biosynthesis, UDP-GlcNAc => UDP-ManNAc3NAcA (M01035)
